Murein Biosynthesis in Paenibacillus donghaensis KCTC 13049
Subsystem of EMBL GEMs Paenibacillus donghaensis KCTC 13049, a genome-scale metabolic model of Paenibacillus donghaensis KCTC 13049. It holds 10 reactions and 6 genes.
The model file names no subsystems; reactions are grouped by the subsystem or pathway that their identifiers have in BiGG, VMH, KEGG or MetaCyc, so a group may be only a fragment of its pathway.

- H2O + Two linked disacharide pentapeptide and tripeptide murein units (uncrosslinked, middle of chain) → D-Alanine + Two linked disacharide tetrapeptide and tripeptide murein units (uncrosslinked, middle of chain) in the periplasm. Murein D,D-carboxypeptidase (murein5p3p) (periplasm) (EC 3.4.16.4), encoded by WP_087920507.1.
- 2 Undecaprenyl-diphospho-N-acetylmuramoyl-(N-acetylglucosamine)-L-ala-D-glu-meso-2,6-diaminopimeloyl-D-ala-D-ala [cytosol] → 2 H+ [cytosol] + 2 Undecaprenyl diphosphate [cytosol] + Two linked disacharide pentapeptide murein units (uncrosslinked, middle of chain) [periplasm]. Murein polymerizing transglycosylase, encoded by WP_087915934.1 or WP_087917548.1 or WP_087919050.1.
- Two linked disacharide pentapeptide murein units (uncrosslinked, middle of chain) → D-Alanine + Two disacharide linked murein units, pentapeptide crosslinked tetrapeptide (A2pm->D-ala) (middle of chain) in the periplasm. Murein crosslinking transpeptidase 1A:(A2pm->D-ala) (periplasm), encoded by WP_087915934.1 or WP_087917008.1 or WP_087920432.1.
- H2O + Two disacharide linked murein units, pentapeptide crosslinked tetrapeptide (A2pm->D-ala) (middle of chain) → D-Alanine + Two disacharide linked murein units, tetrapeptide corsslinked tetrapeptide (A2pm->D-ala) (middle of chain) in the periplasm. Murein D,D-carboxypeptidase (murein5px4p) (periplasm) (EC 3.4.16.4), encoded by WP_087920507.1.
- Two linked disacharide pentapeptide murein units (uncrosslinked, middle of chain) → D-Alanyl-D-alanine + Two disacharide linked murein units, pentapeptide corsslinked tripeptide (A2pm->A2pm) (middle of chain) in the periplasm. Murein crosslinking transpeptidase 1B:(A2pm->A2pm) (periplasm), encoded by WP_087915934.1 or WP_087920432.1.
- H2O + Two linked disacharide pentapeptide murein units (uncrosslinked, middle of chain) → D-Alanine + Two linked disacharide pentapeptide and tetrapeptide murein units (uncrosslinked, middle of chain) in the periplasm. Murein D,D-carboxypeptidase (murein5p5p) (periplasm) (EC 3.4.16.4), encoded by WP_087920507.1.
- H2O + Two linked disacharide pentapeptide and tetrapeptide murein units (uncrosslinked, middle of chain) → D-Alanine + Two linked disacharide tetrapeptide murein units (uncrosslinked, middle of chain) in the periplasm. Murein D,D-carboxypeptidase (murein5p4p) (periplasm) (EC 3.4.16.4), encoded by WP_087920507.1.
- Undecaprenyl-diphospho-N-acetylmuramoyl-(N-acetylglucosamine)-L-ala-D-glu-meso-2,6-diaminopimeloyl-D-ala-D-ala [cytosol] + Two linked disacharide pentapeptide murein units (uncrosslinked, middle of chain) [periplasm] → H+ [cytosol] + Undecaprenyl diphosphate [cytosol] + Three linked disacharide pentapeptide murein units (uncrosslinked, middle of chain) [periplasm]. Murein polymerizing transglycosylase 2 (three linked units), encoded by WP_087915934.1.
- Three linked disacharide pentapeptide murein units (uncrosslinked, middle of chain) → 2 D-Alanine + Three disacharide linked murein units (pentapeptide crosslinked tetrapeptide (A2pm->D-ala) tetrapeptide corsslinked tetrapeptide (A2pm->D-ala)) (middle of chain) in the periplasm. Murein crosslinking transpeptidase 1A:(A2pm->D-ala) (periplasm), encoded by WP_087915934.1 or WP_087917008.1 or WP_087920432.1.
- H2O + Three disacharide linked murein units (pentapeptide crosslinked tetrapeptide (A2pm->D-ala) tetrapeptide corsslinked tetrapeptide (A2pm->D-ala)) (middle of chain) → D-Alanine + Three disacharide linked murein units (tetrapeptide crosslinked tetrapeptide (A2pm->D-ala) & tetrapeptide corsslinked tetrapeptide (A2pm->D-ala)) (middle of chain) in the periplasm. Murein D,D-carboxypeptidase (murein5px4px4p) (periplasm) (EC 3.4.16.4), encoded by WP_087920507.1.